DTTP biosynthesis in Kineothrix alysoides

Class: Pyrimidine metabolism. Proteins placed by automatic annotation (unreviewed entries).

Member: thymidylate synthase (EC 2.1.1.45). Genes: thyA (EDD76_102326, A0A4V2QCK7)
  dUMP + (6R)-5,10-methylene-5,6,7,8-tetrahydrofolate = 7,8-dihydrofolate + dTMP [RHEA:12104]
